Arginine biosynthesis in Promethearchaeota archaeon bin132

Genome GCA_020343655.1 (Asgardarchaeota); 4 of 12 orthologous groups present.

- ArgA, N-acetylglutamate synthase (COG1246; EC 2.3.1.1): JSV23_06785 (UCD00590.1, 161 aa)
- ArgD, Acetylornithine aminotransferase (COG0160; EC 2.6.1.11): JSV23_01945 (UCD01804.1, 399 aa)
- ArgD, Acetylornithine aminotransferase (COG4992; EC 2.6.1.11;EC 2.6.1.17): JSV23_02540 (UCD01916.1, 224 aa), JSV23_11020 (UCD01389.1, 437 aa)
- ArgE, Acetylornithine deacetylase (COG0624; EC 3.5.1.16): JSV23_01060 (UCD01643.1, 450 aa), JSV23_01065 (UCD01644.1, 453 aa), JSV23_07370 (UCD00703.1, 471 aa), JSV23_07715 (UCD00765.1, 406 aa)
Not found in this genome: ArgJ (COG1364), ArgB (COG0548), ArgC (COG0002), CarA (COG0505), CarB (COG0458), ArgF (COG0078), ArgG (COG0137), ArgH (COG0165)
